Pathway: Pentose phosphate pathway - Aquiluna sp. KACHI24
KEGG pathway aqk00030
Organism: Aquiluna sp. KACHI24 (Prokaryotes > Bacteria > Actinomycetota > Aquiluna)
Derived from the reference map by orthology, which does not show that the pathway is active here.
Only part of this genome's gene assignments is listed here.
Class: Metabolism > Carbohydrate metabolism

The pentose phosphate pathway is a process of glucose turnover that produces NADPH as reducing equivalents and pentoses as essential parts of nucleotides. There are two different phases in the pathway. One is irreversible oxidative phase in which glucose-6P is converted to ribulose-5P by oxidative decarboxylation, and NADPH is generated. The other is reversible non-oxidative phase in which phosphorylated sugars are interconverted to generate xylulose-5P, ribulose-5P, and ribose-5P. Phosphoribosyl pyrophosphate (PRPP) formed from ribose-5P is an activated compound used in the biosynthesis of histidine and purine/pyrimidine nucleotides. This pathway map also shows the Entner-Doudoroff pathway where 6-P-gluconate is dehydrated and then cleaved into pyruvate and glyceraldehyde-3P.

## Pentose phosphate pathway (Pentose phosphate cycle) (module M00004, partly present)
(1) beta-D-Glucose 6-phosphate => D-Glucono-1,5-lactone 6-phosphate. beta-D-Glucose 6-phosphate + NADP+ <=> D-Glucono-1,5-lactone 6-phosphate + NADPH + H+ (R02736, EC 1.1.1.363, 1.1.1.49). Catalysed by glucose-6-phosphate 1-dehydrogenase: zwf (AKACHI_05910). Alternatively: beta-D-Glucose 6-phosphate + NAD+ <=> D-Glucono-1,5-lactone 6-phosphate + NADH + H+ (R10907, EC 1.1.1.363). Catalysed by glucose-6-phosphate 1-dehydrogenase: zwf.
(2) D-Glucono-1,5-lactone 6-phosphate => 6-Phospho-D-gluconate. D-Glucono-1,5-lactone 6-phosphate + H2O <=> 6-Phospho-D-gluconate (R02035, EC 3.1.1.31). Catalysed by 6-phosphogluconolactonase: AKACHI_05930.
(3) 6-Phospho-D-gluconate => D-Ribulose 5-phosphate. Reaction R01528 or R10221.
(4) D-Ribulose 5-phosphate <=> D-Xylulose 5-phosphate (R01529, EC 5.1.3.1). Catalysed by ribulose-phosphate 3-epimerase: AKACHI_06240.
(5) From the product of step 3: D-Ribulose 5-phosphate <=> D-Ribose 5-phosphate. Reaction R01056.
(6) D-Ribose 5-phosphate + D-Xylulose 5-phosphate <=> Sedoheptulose 7-phosphate + D-Glyceraldehyde 3-phosphate. Reaction R01641.
(7) Sedoheptulose 7-phosphate + D-Glyceraldehyde 3-phosphate <=> D-Erythrose 4-phosphate + D-Fructose 6-phosphate (R08575, EC 2.2.1.2). Catalysed by transaldolase: tal (AKACHI_05890).
(8) D-Erythrose 4-phosphate + D-Xylulose 5-phosphate <=> D-Fructose 6-phosphate + D-Glyceraldehyde 3-phosphate. Reaction R01067.
(9) D-Fructose 6-phosphate <=> alpha-D-Glucose 6-phosphate. alpha-D-Glucose 6-phosphate <=> D-Fructose 6-phosphate (R13199, EC 5.3.1.9). Catalysed by glucose-6-phosphate isomerase: pgi (AKACHI_05900).
(10) alpha-D-Glucose 6-phosphate <=> beta-D-Glucose 6-phosphate (R02739, EC 5.3.1.9). Catalysed by glucose-6-phosphate isomerase: pgi.

## Further reactions
- D-Fructose 1,6-bisphosphate <=> D-Glyceraldehyde 3-phosphate. D-Fructose 1,6-bisphosphate <=> Glycerone phosphate + D-Glyceraldehyde 3-phosphate (R01068, EC 4.1.2.13). Catalysed by fructose-bisphosphate aldolase, class II: fba (AKACHI_09360).
- D-Ribose 5-phosphate <=> 5-Phospho-alpha-D-ribose 1-diphosphate. ATP + D-Ribose 5-phosphate <=> AMP + 5-Phospho-alpha-D-ribose 1-diphosphate (R01049, EC 2.7.6.1). Catalysed by ribose-phosphate pyrophosphokinase: prs (AKACHI_09650).
- alpha-D-Glucose 6-phosphate <=> beta-D-Fructose 6-phosphate (R02740, EC 5.3.1.9). Catalysed by glucose-6-phosphate isomerase: pgi.

## Modules complete in this genome
- PRPP biosynthesis, ribose-5P => PRPP (M00005)
- Pentose phosphate pathway, non-oxidative phase, fructose-6P => ribose-5P (M00007)
